Protoporphyrin-IX biosynthesis in Zemynaea arenosa

Class: Porphyrin-containing compound metabolism. Proteins placed by automatic annotation (unreviewed entries).

Sub-pathway: 5-aminolevulinate from L-glutamyl-tRNA(Glu)
Step 1 of 2: glutamyl-tRNA reductase (EC 1.2.1.70). Genes: hemA (E4L96_01515, A0A4Y9SRI9)
  (S)-4-amino-5-oxopentanoate + tRNA(Glu) + NADP(+) = L-glutamyl-tRNA(Glu) + NADPH + H(+) [RHEA:12344]
Step 2 of 2: glutamate-1-semialdehyde 2,1-aminomutase (EC 5.4.3.8). Genes: hemL (E4L96_02505, A0A4Y9SP92)
  (S)-4-amino-5-oxopentanoate = 5-aminolevulinate [RHEA:14265]

Sub-pathway: coproporphyrinogen-III from 5-aminolevulinate
Step 1 of 4: porphobilinogen synthase (EC 4.2.1.24). Genes: hemB (E4L96_09530, A0A4Y9SE07)
  2 5-aminolevulinate = porphobilinogen + 2 H2O + H(+) [RHEA:24064]
Step 2 of 4: hydroxymethylbilane synthase (EC 2.5.1.61). Genes: hemC (E4L96_03590, A0A4Y9SL65)
  4 porphobilinogen + H2O = hydroxymethylbilane + 4 NH4(+) [RHEA:13185]
Step 4 of 4: uroporphyrinogen decarboxylase (EC 4.1.1.37). Genes: hemE (E4L96_22385, A0A4Y9RS69)
  uroporphyrinogen III + 4 H(+) = coproporphyrinogen III + 4 CO2 [RHEA:19865]

Sub-pathway: protoporphyrinogen-IX from coproporphyrinogen-III (AdoMet route)
Step 1 of 1: coproporphyrinogen dehydrogenase (EC 1.3.98.3). Genes: hemN (E4L96_07585, A0A4Y9SFX9), hemN (E4L96_06665, A0A4Y9SGX6)
  coproporphyrinogen III + 2 S-adenosyl-L-methionine = protoporphyrinogen IX + 2 5'-deoxyadenosine + 2 L-methionine + 2 CO2 [RHEA:15425]

Sub-pathway: protoporphyrinogen-IX from coproporphyrinogen-III (O2 route)
Step 1 of 1: coproporphyrinogen oxidase (EC 1.3.3.3). Genes: hemF (E4L96_00195, A0A4Y9SZP7)
  coproporphyrinogen III + O2 + 2 H(+) = protoporphyrinogen IX + 2 CO2 + 2 H2O [RHEA:18257]

Sub-pathway: protoporphyrin-IX from protoporphyrinogen-IX
Step 1 of 1. Genes: E4L96_21740 (A0A4Y9RUB0)
  protoporphyrinogen IX + 3 A = protoporphyrin IX + 3 AH2 [RHEA:62000]
